Target: Afap1
Organism: Mus musculus (translated from human by orthology)
Identifier: Q80YS6
Protein name: Actin filament-associated protein 1

Regulation collected from pathway and interaction resources:
Prkca acts on Afap1 [HPRD, PhosphoPoint, PhosphoSite, iPTMnet, phosphoELM; PMID 12134071, 18577577]
Prkcb (Protein kinase C beta type) acts on Afap1 [HPRD, PhosphoPoint; PMID 12134071]
Prkcd (Protein kinase C delta type) acts on Afap1 [HPRD, PhosphoPoint; PMID 12134071]
Prkce (Protein kinase C epsilon type) acts on Afap1 [HPRD, PhosphoPoint; PMID 12134071]
Prkcg (Protein kinase C gamma type) acts on Afap1 [HPRD, PhosphoPoint; PMID 12134071]
Prkcz (Protein kinase C zeta type) acts on Afap1 [HPRD, PhosphoPoint; PMID 12134071]
Src (Proto-oncogene tyrosine-protein kinase Src) acts on Afap1 [HPRD, HPRD-phos, Li2012, PhosphoPoint, PhosphoSite, SIGNOR, iPTMnet; PMID 9655255]
Ar (Androgen receptor) regulates transcription of Afap1 [HTRIdb; PMID 20610535]
Phosphorylation at Tyr92 by Src [HPRD, KEA, Li2012, PhosphoSite, SIGNOR; PMID 9655255]
Phosphorylation at Tyr93 by Src [HPRD, KEA, Li2012, PhosphoSite, SIGNOR; PMID 9655255]
Phosphorylation at Ser278 by Prkca [HPRD, PhosphoSite, phosphoELM]
Phosphorylation at Tyr452 by Src [HPRD, KEA, Li2012, PhosphoSite, SIGNOR; PMID 9655255]
Phosphorylation at Tyr454 by Src [HPRD, KEA, Li2012, PhosphoSite, SIGNOR; PMID 9655255]
Phosphorylation at Ser665 by Mtor [PhosphoSite]
Phosphorylation at Ser666 by Mtor [PhosphoSite]
Phosphorylation at Ser669 by Mtor [PhosphoSite]